L-lysine degradation via saccharopine pathway in Trypanosoma cruzi strain CL Brener

Class: Amino-acid degradation. Proteins placed by automatic annotation (unreviewed entries).

Other members. Genes: Tc00.1047053503935.20 (Q4CNP4), Tc00.1047053506025.60 (Q4D1R9)
